Pathway: Bacterial chemotaxis - Arcobacter nitrofigilis
KEGG pathway ant02030
Organism: Arcobacter nitrofigilis (Prokaryotes > Bacteria > Campylobacterota > Arcobacter)
Projected from a reference pathway through KEGG orthologs, so not all of it need apply to this organism.
Class: Cellular Processes > Cell motility

## Interactions and regulation (reference wiring, genes placed by orthology)
* Arnit_1770 [cheA] activates Arnit_0721 [cheY] group (Arnit_0721 [cheY], Arnit_1771 [cheY], Arnit_2505 [cheY], Arnit_3147 [cheY]), Arnit_1767 [cheB] and Arnit_0889 [cheV] by phosphorylation.
* Arnit_1767 [cheB] activates and inhibits Arnit_0054 [mcp] group (Arnit_0054 [mcp], Arnit_0362 [mcp], Arnit_0388 [mcp], Arnit_0407 [mcp], Arnit_0576 [mcp], Arnit_0602 [mcp], Arnit_0666 [mcp], Arnit_0727 [mcp], Arnit_0840 [mcp], Arnit_0847 [mcp], Arnit_0861 [mcp], Arnit_1081 [mcp], Arnit_1094 [mcp], Arnit_1210 [mcp], Arnit_1371 [mcp], Arnit_1793 [mcp], Arnit_1832 [mcp], Arnit_1941 [mcp], Arnit_1945 [mcp], Arnit_2040 [mcp], Arnit_2105 [mcp], Arnit_2392 [mcp], Arnit_2428 [mcp], Arnit_2590 [mcp], Arnit_2839 [mcp], Arnit_2992 [mcp], Arnit_3016 [mcp], Arnit_3099 [mcp]) by demethylation.
* Arnit_0054 [mcp] group activates the complex of Arnit_0689 [cheW] + Arnit_1770 [cheA].
* Arnit_0721 [cheY] group acts indirectly on the complex of Arnit_2491 [fliN]/Arnit_2498 [fliN] + Arnit_2882 [fliM] + Arnit_2500 [fliG].
* Arnit_0721 [cheY] group dissociates from Arnit_3146 [cheC].
* Arnit_3146 [cheC] binds Arnit_1768 [cheD].
* Arnit_1768 [cheD] activates Arnit_0054 [mcp] group.
* The complex of Arnit_2491 [fliN]/Arnit_2498 [fliN] + Arnit_2882 [fliM] + Arnit_2500 [fliG] acts indirectly on the complex of Arnit_2490 [motA] + Arnit_2489 [motB].
* Arnit_1769 [cheR] activates and inhibits Arnit_0054 [mcp] group by methylation.
* Arnit_2491 [fliN]/Arnit_2498 [fliN] inhibits Arnit_0721 [cheY] group by dephosphorylation.
* D-Ribose activates Arnit_0208 [rbsB].

## Genes
* Arnit_0054: methyl-accepting chemotaxis sensory transducer with Pas/Pac sensor [K03406]
* Arnit_0362: methyl-accepting chemotaxis sensory transducer [K03406]
* Arnit_0388: methyl-accepting chemotaxis sensory transducer with Cache sensor [K03406]
* Arnit_0407: methyl-accepting chemotaxis sensory transducer [K03406]
* Arnit_0576: methyl-accepting chemotaxis sensory transducer with Cache sensor [K03406]
* Arnit_0602: methyl-accepting chemotaxis sensory transducer with Cache sensor [K03406]
* Arnit_0666: methyl-accepting chemotaxis sensory transducer with Cache sensor [K03406]
* Arnit_0727: methyl-accepting chemotaxis sensory transducer with Cache sensor [K03406]
* Arnit_0840: methyl-accepting chemotaxis sensory transducer with Cache sensor [K03406]
* Arnit_0847: methyl-accepting chemotaxis sensory transducer [K03406]
* Arnit_0861: methyl-accepting chemotaxis sensory transducer [K03406]
* Arnit_1081: methyl-accepting chemotaxis sensory transducer [K03406]
* Arnit_1094: methyl-accepting chemotaxis sensory transducer [K03406]
* Arnit_1210: methyl-accepting chemotaxis sensory transducer [K03406]
* Arnit_1371: methyl-accepting chemotaxis sensory transducer [K03406]
* Arnit_1793: methyl-accepting chemotaxis sensory transducer [K03406]
* Arnit_1832: methyl-accepting chemotaxis sensory transducer [K03406]
* Arnit_1941: methyl-accepting chemotaxis sensory transducer [K03406]
* Arnit_1945: methyl-accepting chemotaxis sensory transducer with Cache sensor [K03406]
* Arnit_2040: methyl-accepting chemotaxis sensory transducer with Cache sensor [K03406]
* Arnit_2105: methyl-accepting chemotaxis sensory transducer with Cache sensor [K03406]
* Arnit_2392: methyl-accepting chemotaxis sensory transducer [K03406]
* Arnit_2428: methyl-accepting chemotaxis sensory transducer [K03406]
* Arnit_2590: methyl-accepting chemotaxis sensory transducer with Cache sensor [K03406]
* Arnit_2839: methyl-accepting chemotaxis sensory transducer [K03406]
* Arnit_2992: methyl-accepting chemotaxis sensory transducer with Cache sensor [K03406]
* Arnit_3016: methyl-accepting chemotaxis sensory transducer [K03406]
* Arnit_3099: methyl-accepting chemotaxis sensory transducer [K03406]
* Arnit_0208: periplasmic binding protein/LacI transcriptional regulator [K10439]
* Arnit_1770: CheA signal transduction histidine kinase [K03407; EC 2.7.13.3]
* Arnit_0689: CheW protein [K03408]
* Arnit_0721: response regulator receiver protein [K03413]
* Arnit_1771: response regulator receiver protein [K03413]
* Arnit_2505: response regulator receiver protein [K03413]
* Arnit_3147: response regulator receiver protein [K03413]
* Arnit_3146: CheC, inhibitor of MCP methylation [K03410]
* Arnit_1767: response regulator receiver modulated CheB methylesterase [K03412; EC 3.1.1.61, 3.5.1.44]
* Arnit_0889: response regulator receiver modulated CheW protein [K03415]
* Arnit_1768: CheD [K03411; EC 3.5.1.44]
* Arnit_1769: MCP methyltransferase, CheR-type [K00575; EC 2.1.1.80]
* Arnit_2500: flagellar motor switch protein FliG [K02410]
* Arnit_2882: flagellar motor switch protein FliM [K02416]
* Arnit_2491: surface presentation of antigens (SPOA) protein [K02417]
* Arnit_2498: surface presentation of antigens (SPOA) protein [K02417]
* Arnit_2490: MotA/TolQ/ExbB proton channel [K02556]
* Arnit_2489: OmpA/MotB domain protein [K02557]
